Organism: Flavobacterium arcticum. Proteins placed by automatic annotation (unreviewed entries).

Sub-pathway: adenosylcobalamin from cob(II)yrinate a,c-diamide
Step 2 of 7: corrinoid adenosyltransferase (EC 2.5.1.17). Genes: DVK85_00265 (A0A345H839)
  2 cob(II)yrinate a,c diamide + reduced [electron-transfer flavoprotein] + 2 ATP = 2 adenosylcob(III)yrinate a,c-diamide + 2 triphosphate + oxidized [electron-transfer flavoprotein] + 3 H(+) [RHEA:11528]
  2 cob(II)alamin + reduced [electron-transfer flavoprotein] + 2 ATP = 2 adenosylcob(III)alamin + 2 triphosphate + oxidized [electron-transfer flavoprotein] + 3 H(+) [RHEA:28671]

Pathway: adenosylcobalamin biosynthesis (cofactor biosynthesis) in Flavobacterium arcticum.
